MapMan bin: RNA processing > RNA surveillance > exosome complex > associated co-factor activities > Nuclear Exosome Targeting (NEXT) activation complex
Species: Punica granatum
Database: MapMan bin assignment (PLAZA 5.0)
Identifier: 16.4.1.2.3
Parent bin: RNA processing > RNA surveillance > exosome complex > associated co-factor activities
Child terms with annotated genes: RNA processing > RNA surveillance > exosome complex > associated co-factor activities > Nuclear Exosome Targeting (NEXT) activation complex > RNA helicase component MTR4/HEN2 (2); RNA processing > RNA surveillance > exosome complex > associated co-factor activities > Nuclear Exosome Targeting (NEXT) activation complex > component RBM7 (1); RNA processing > RNA surveillance > exosome complex > associated co-factor activities > Nuclear Exosome Targeting (NEXT) activation complex > component ZCCHC8 (1)

RNA processing > RNA surveillance > exosome complex > associated co-factor activities > Nuclear Exosome Targeting (NEXT) activation complex > RNA helicase component MTR4/HEN2 (2):
PGR042G3645, PGR142G2022

RNA processing > RNA surveillance > exosome complex > associated co-factor activities > Nuclear Exosome Targeting (NEXT) activation complex > component RBM7 (1):
- PGR042G1493

RNA processing > RNA surveillance > exosome complex > associated co-factor activities > Nuclear Exosome Targeting (NEXT) activation complex > component ZCCHC8 (1):
- PGR042G0381
